EMBL GEMs Glutamicibacter mysorens NBRC 103060: genome-scale metabolic model of Glutamicibacter mysorens NBRC 103060
Built automatically with CarveMe from the RefSeq genome (Machado et al. 2018, PMID 30192979).

The model has 1444 reactions, 1047 metabolites and 733 genes. Metabolites by compartment: cytosol 748, extracellular space 152, periplasm 147.
The model file names no subsystems; reactions are grouped by the subsystem or pathway that their identifiers have in BiGG, VMH, KEGG or MetaCyc, so a group may be only a fragment of its pathway.

Subsystems (reactions, genes):
- Exchange and demand reactions: 154, 0
- Transport, Inner Membrane: 111, 50
- Cell Envelope Biosynthesis: 97, 33
- Glycerophospholipid metabolism: 94, 11
- Cofactor and Prosthetic Group Biosynthesis: 92, 89
- Alternate Carbon Metabolism: 86, 82
- Transport: 81, 65
- Nucleotide Salvage Pathway: 75, 48
- Membrane Lipid Metabolism: 51, 28
- Transport, Outer Membrane Porin: 42, 0
- Transport, extracellular: 41, 40
- Arginine and proline metabolism: 27, 29
- Reactions with no subsystem: 23, 14
- Purine and Pyrimidine Biosynthesis: 20, 20
- Methionine Metabolism: 20, 14
- Inorganic Ion Transport and Metabolism: 20, 10
- Tyrosine, Tryptophan, and Phenylalanine Metabolism: 19, 23
- Valine, leucine, and isoleucine metabolism: 18, 15
- Glycolysis / Gluconeogenesis: 18, 23
- Citric Acid Cycle: 15, 18
- Histidine metabolism: 15, 15
- Threonine and Lysine Metabolism: 13, 16
- Cysteine Metabolism: 11, 15
- Glycine and Serine Metabolism: 11, 15
- Folate Metabolism: 11, 14
- Oxidative Phosphorylation: 10, 22
- Transport, Outer Membrane: 9, 0
- Nitrogen metabolism: 9, 8
- 4 hydroxyphenylacetate catabolism: 8, 8
- Carbohydrates and related molecules: 8, 5
- Pyruvate metabolism: 8, 9
- Pentose phosphate pathway: 8, 7
- Amino acids and related molecules: 7, 5
- Alanine and Aspartate Metabolism: 7, 10
- Phosphate and sulfur: 7, 1
- Anaplerotic Reactions: 7, 8
- Aromatic Compounds Degradation, B Ketoadipate pathway: 6, 8
- Lipids: 6, 6
- Redox Metabolism: 6, 7
- Lysine metabolism: 6, 7
- Sulfur metabolism: 5, 4
- Polyprenyl Metabolism: 5, 2
- Valine, leucine and isoleucine degradation: 5, 3
- Glutamate metabolism: 5, 8
- PHAs Metabolism: 4, 1
- Murein Biosynthesis: 4, 3
- Aromatic Compound degradation: 4, 2
- Fatty acid activation: 4, 4
- Central Metabolism: 4, 4
- Xylan Metabolism: 4, 1
- Glyoxylate Metabolism: 4, 4
- Glycine, serine, alanine, and threonine metabolism: 4, 3
- Fatty Acid Degradation: 3, 7
- Vitamins and Cofactor Biosynthesis: 3, 3
- Butanoate metabolism: 3, 3
- Murein Recycling: 3, 3
- TCA cycle: 3, 3
- Glycerolipid metabolism: 3, 6
- Purine metabolism: 3, 2
- Methylglyoxal Metabolism: 3, 6
- Starch and sucrose metabolism: 3, 3
- Membrane bioenergetics: 3, 3
- Galactose metabolism: 3, 1
- Fatty acid synthesis: 3, 2
- Amino Acid Metabolism: 3, 5
- Aromatic Acid Breakdown: 2, 3
- Propanoate metabolism: 2, 4
- Nucleotide Metabolism: 2, 2
- Coenzymes and prosthetic groups: 2, 2
- Glycine, serine and threonine metabolism: 2, 2
- Aromatic Compounds Degradation, Toluene Pathway: 2, 2
- Other Amino Acid Metabolism: 2, 2
- Pyrimidine metabolism: 2, 1
- Secondary transporters: 2, 0
- Folate biosynthesis: 2, 2
- Riboflavin metabolism: 2, 2
- Fatty Acid Metabolism: 2, 0
- Glucan Metabolism: 2, 1
- Glyoxylate and dicarboxylate metabolism: 2, 5
- Tyrosine metabolism: 2, 3
- Channel-type facilitator: 2, 5
- Energy Metabolism: 2, 4
- Biomass and maintenance functions: 2, 3
- Gluconeogenesis: 2, 2
- Phenylalanine metabolism: 2, 1
- Respiration: 2, 2
- Cofactor Metabolism: 2, 2
- Benzoate degradation: 1, 2
- Urea cycle and metabolism of amino groups: 1, 1
- Aminosugars metabolism: 1, 1
- Thiamine metabolism: 1, 1
- IMP Biosynthesis: 1, 3
- Ubiquinone Biosynthesis: 1, 1
- Alternate Carbon and Nitrogen source, Amines and Polyamines Metabolism: 1, 1
- Cellulose Metabolism: 1, 0
- UTP/CTP de novo Synthesis: 1, 1
- Methane metabolism: 1, 2
- One carbon pool by folate: 1, 2
- Calvin cycle/Pentose phosphate pathway: 1, 0
- Terpenoid backbone biosynthesis: 1, 1
- Fatty acid elongation: 1, 2
- Laminarine Metabolism: 1, 1
- ATP-driven transport: 1, 1
- Photosynthesis: 1, 1
- Inositol phosphate metabolism: 1, 1
- 1 2 Propanediol Catabolism: 1, 0
- Nicotinate and nicotinamide metabolism: 1, 1
- Other: 1, 0
- Photorespiration/Glyoxylate Degredation: 1, 0
- CoA Biosynthesis: 1, 1
- Putative Transporters: 1, 0
- Nucleotides: 1, 2
- Fructose and mannose metabolism: 1, 1
- Oxidoreduction of electron transfer metabolites: 1, 1
- SUCC transport: 1, 1
- Cofactor and Prosthetic Group Metabolism: 1, 4
- Tryptophan metabolism: 1, 3
- Aminosugar metabolism: 1, 1
- Nucleotides and nucleic acids: 1, 0

Biomass reaction Biomass reaction: 0.000215957 10-Formyltetrahydrofolate + 0.497466 L-Alanine + 0.000215957 S-Adenosyl-L-methionine + 0.286451 L-Arginine + 0.233442 L-Asparagine + 0.233442 L-Aspartate + 52.4155 ATP + 0.00504062 Calcium + 0.00504062 Chloride + 0.000557809 Coenzyme A + 9.68419e-05 Co2+ + 0.129292 CTP + 0.000686609 Cu2+ + 0.0886878 L-Cysteine + 0.0253397 DATP + 0.0261638 DCTP + 0.0261638 DGTP + 0.0253397 DTTP + 0.000215957 Flavin adenine dinucleotide oxidized + 0.00650293 Fe2+ + 0.00756142 Fe3+ + 0.254849 L-Glutamine + 0.254849 L-Glutamate + 0.59329 Glycine + 0.208303 GTP + 47.0666 H2O + 0.0917461 L-Histidine + 0.281354 L-Isoleucine + 0.189029 Potassium + 0.436303 L-Leucine + 0.332324 L-Lysine + 0.148832 L-Methionine + 0.00840103 Magnesium + 0.000215957 5,10-Methylenetetrahydrofolate + 0.000669178 Mn2+ + 9.68419e-05 Menaquinol 8 + 0.00177318 Nicotinamide adenine dinucleotide + 0.000432883 Nicotinamide adenine dinucleotide phosphate + 0.179414 L-Phenylalanine + 0.214074 L-Proline + 0.000215957 Pyridoxal 5'-phosphate + 0.000215957 Riboflavin + 0.208977 L-Serine + 0.004201 Sulfate + 0.000215957 5,6,7,8-Tetrahydrofolate + 0.000215957 Thiamine diphosphate + 0.245675 L-Threonine + 0.0550478 L-Tryptophan + 0.133541 L-Tyrosine + 0.0968419 Undecaprenyl-diphospho-N-acetylmuramoyl-(N-acetylglucosamine)-L-ala-D-glu-meso-2,6-diaminopimeloyl-D-ala-D-ala + 0.139553 UTP + 0.409798 L-Valine + 0.000330231 Zinc => 52.2462 ADP + 52.2462 H+ + 52.242 Phosphate + 0.749462 Diphosphate